Cell cycle > cytokinesis > preprophase microtubule organization > TON1-TRM-PP2A (TTP) preprophase band formation complex > PP2A-phosphatase catalytic component
Cyanidioschyzon merolae, MapMan bin assignment (Mercator4 X4, Ensembl Plants 39)

Identifier: 13.4.1.2.3
Parent bin: Cell cycle > cytokinesis > preprophase microtubule organization > TON1-TRM-PP2A (TTP) preprophase band formation complex

Genes assigned to this bin (1):
- CYME_CML332C (protein phosphatase 2a)
